Monobactam biosynthesis - Providencia rustigianii
KEGG pathway prj00261
Organism: Providencia rustigianii (Prokaryotes > Bacteria > Enterobacteria > Providencia)
Derived from the reference map by orthology, which does not show that the pathway is active here.
Class: Metabolism > Biosynthesis of other secondary metabolites

Reactions:
  L-Aspartate => 4-Phospho-L-aspartate. ATP + L-Aspartate <=> ADP + 4-Phospho-L-aspartate (R00480, EC 2.7.2.4). Catalysed by aspartate kinase: lysC (NCTC6933_00507); bifunctional aspartokinase / homoserine dehydrogenase 1: thrA (NCTC6933_00725); bifunctional aspartokinase / homoserine dehydrogenase 2: metL (NCTC6933_03863).
  Sulfate => Adenylyl sulfate. ATP + Sulfate <=> Diphosphate + Adenylyl sulfate (R00529, EC 2.7.7.4). Catalysed by sulfate adenylyltransferase subunit 1: cysN (NCTC6933_03104); sulfate adenylyltransferase subunit 2: cysD (NCTC6933_03105).
  Pyruvate + L-Aspartate 4-semialdehyde => (2S,4S)-4-Hydroxy-2,3,4,5-tetrahydrodipicolinate. L-Aspartate 4-semialdehyde + Pyruvate <=> (2S,4S)-4-Hydroxy-2,3,4,5-tetrahydrodipicolinate + H2O (R10147, EC 4.3.3.7). Catalysed by 4-hydroxy-tetrahydrodipicolinate synthase: dapA_1 (NCTC6933_01767), dapA_2 (NCTC6933_02117).
  (2S,4S)-4-Hydroxy-2,3,4,5-tetrahydrodipicolinate => 2,3,4,5-Tetrahydrodipicolinate. 2,3,4,5-Tetrahydrodipicolinate + NAD+ + H2O <=> (2S,4S)-4-Hydroxy-2,3,4,5-tetrahydrodipicolinate + NADH + H+ (R04198, EC 1.17.1.8). Catalysed by 4-hydroxy-tetrahydrodipicolinate reductase: dapB (NCTC6933_00748).
  (2S,4S)-4-Hydroxy-2,3,4,5-tetrahydrodipicolinate => 2,3,4,5-Tetrahydrodipicolinate. 2,3,4,5-Tetrahydrodipicolinate + NADP+ + H2O <=> (2S,4S)-4-Hydroxy-2,3,4,5-tetrahydrodipicolinate + NADPH + H+ (R04199, EC 1.17.1.8). Catalysed by 4-hydroxy-tetrahydrodipicolinate reductase: dapB.

Other genes on the map:
  asd (NCTC6933_00009): Aspartate-semialdehyde dehydrogenase [K00133; EC 1.2.1.11]
